Glycolysis in Bombilactobacillus mellis

Class: Carbohydrate degradation. Proteins placed by automatic annotation (unreviewed entries).

Sub-pathway: D-glyceraldehyde 3-phosphate and glycerone phosphate from D-glucose
Step 2 of 4: glucose-6-phosphate isomerase (EC 5.3.1.9). Genes: pgi (JG29_11040, A0A0F4KPU6)
  alpha-D-glucose 6-phosphate = beta-D-fructose 6-phosphate [RHEA:11816]
Step 3 of 4: 6-phosphofructokinase (EC 2.7.1.11). Genes: pfkA (JG29_09660, A0A0F4KQ99)
  beta-D-fructose 6-phosphate + ATP = beta-D-fructose 1,6-bisphosphate + ADP + H(+) [RHEA:16109]

Sub-pathway: D-glyceraldehyde 3-phosphate from glycerone phosphate
Step 1 of 1: triose-phosphate isomerase (EC 5.3.1.1). Genes: tpiA (JG29_11480, V5T6L9)
  D-glyceraldehyde 3-phosphate = dihydroxyacetone phosphate [RHEA:18585]

Sub-pathway: pyruvate from D-glyceraldehyde 3-phosphate
Step 2 of 5: phosphoglycerate kinase (EC 2.7.2.3). Genes: pgk (JG29_11490, V5T8A6)
  (2R)-3-phosphoglycerate + ATP = (2R)-3-phospho-glyceroyl phosphate + ADP [RHEA:14801]
Step 3 of 5: phosphoglycerate mutase (2,3-diphosphoglycerate-dependent) (EC 5.4.2.11); phosphoglycerate mutase (2,3-diphosphoglycerate-independent) (EC 5.4.2.12). Genes: gpmA (JG29_02620, A0A0F4KZ35), gpmA (JG29_03780, A0A0F4KZ98)
  (2R)-2-phosphoglycerate = (2R)-3-phosphoglycerate [RHEA:15901]
Step 4 of 5: phosphopyruvate hydratase (EC 4.2.1.11). Genes: eno2 (JG29_11470, V5T7F0)
  (2R)-2-phosphoglycerate = phosphoenolpyruvate + H2O [RHEA:10164]
Step 5 of 5: pyruvate kinase (EC 2.7.1.40). Genes: pyk (JG29_09650, A0A0F4KRE6)
  pyruvate + ATP = phosphoenolpyruvate + ADP + H(+) [RHEA:18157]
